Glycerol degradation via glycerol kinase pathway in Parafilimonas terrae

Class: Polyol metabolism. Proteins placed by automatic annotation (unreviewed entries).

Sub-pathway: sn-glycerol 3-phosphate from glycerol
Step 1 of 1: glycerol kinase (EC 2.7.1.30). Genes: glpK (SAMN05444277_101331, A0A1I5RNA2), glpK (SAMN05444277_12110, A0A1I5ZEQ3)
  glycerol + ATP = sn-glycerol 3-phosphate + ADP + H(+) [RHEA:21644]
